23S rRNA modification in Salinivirga cyanobacteriivorans L21-Spi-D4

Genome GCF_001443605.1 (Bacteroidota); 7 of 12 orthologous groups present.

- RlmH, 23S rRNA pseudoU1915 N3-methylase RlmH (COG1576; EC 2.1.1.177): L21SP5_RS17260 (WP_057954435.1, 157 aa)
- RlmK, 23S rRNA G2069 N7-methylase RlmK or C1962 C5-methylase RlmI (COG1092; EC 2.1.1.264): L21SP5_RS17040 (WP_057954398.1, 395 aa)
- RlmL, 23S rRNA G2445 N2-methylase RlmL (COG0116; EC 2.1.1.173): L21SP5_RS03405 (WP_057951900.1, 369 aa)
- RlmN, 23S rRNA A2503 and tRNA A37 adenine C2-methylase RlmN (COG0820; EC 2.1.1.192): L21SP5_RS08255 (WP_081421476.1, 346 aa)
- RlhA, 23S rRNA C2501 and tRNA U34 5'-hydroxylation protein RlhA/YrrN/YrrO (COG0826): L21SP5_RS02435 (WP_057951723.1, 671 aa), L21SP5_RS09850 (WP_057953082.1, 428 aa)
- RluA, 23S rRNA- or tRNA-specific pseudouridine synthase RluA (COG0564; EC 5.4.99.28;EC 5.4.99.29): L21SP5_RS03465 (WP_081421425.1, 340 aa), L21SP5_RS03615 (WP_057951939.1, 227 aa), L21SP5_RS12795 (WP_057953615.1, 229 aa)
- YhaM, 23S rRNA maturation 3'-5' exoribonuclease YhaM (COG3481): L21SP5_RS13015 (WP_057953656.1, 184 aa)
Not found in this genome: RlmE (COG0293), RlmF (COG3129), RlmJ (COG2961), RlmM (COG2933), MrnC (COG1939)
